Organism: Roseivivax marinus TCYB24, genome GCF_022410435.1 (Alphaproteobacteria); 10 of 18 orthologous groups of one pathway present.

- Glk, Glucokinase (COG0837; EC 2.7.1.2): LVO79_RS07715 (WP_240093896.1, 324 aa)
- Pgi, Glucose-6-phosphate isomerase (COG0166; EC 5.3.1.9): LVO79_RS10805 (WP_240092033.1, 528 aa)
- RbsK, 6-phosphofructokinase, ribokinase family (COG0524; EC 2.7.1.11): LVO79_RS00540 (WP_043842702.1, 329 aa), LVO79_RS00800 (WP_240093050.1, 300 aa), LVO79_RS08085 (WP_043841831.1, 297 aa), LVO79_RS10265 (WP_092815331.1, 310 aa), LVO79_RS10590 (WP_240092005.1, 311 aa), LVO79_RS15600 (WP_240092633.1, 307 aa), LVO79_RS19880 (WP_240094248.1, 396 aa), LVO79_RS19885 (WP_043846304.1, 301 aa)
- Fba1, Fructose bisphosphate aldolase, class I (COG3588; EC 4.1.2.13): LVO79_RS10000 (WP_240091937.1, 300 aa)
- TpiA, Triosephosphate isomerase (COG0149; EC 5.3.1.1): LVO79_RS05240 (WP_092812098.1, 250 aa)
- GapA, Glyceraldehyde-3-phosphate dehydrogenase (COG0057; EC 1.2.1.12): LVO79_RS06495 (WP_240093740.1, 333 aa), LVO79_RS07830 (WP_240093909.1, 332 aa), LVO79_RS08430 (WP_043841108.1, 334 aa), LVO79_RS12090 (WP_240092203.1, 330 aa)
- Pgk, 3-phosphoglycerate kinase (COG0126; EC 2.7.2.3): LVO79_RS04015 (WP_240093438.1, 395 aa)
- GpmI, Phosphoglycerate mutase, BPG-independent (COG0696; EC 5.4.2.12): LVO79_RS15960 (WP_240092675.1, 503 aa)
- Eno, Enolase (COG0148; EC 4.2.1.11): LVO79_RS10865 (WP_240092043.1, 425 aa)
- PykF, Pyruvate kinase (COG0469; EC 2.7.1.40): LVO79_RS03540 (WP_240093386.1, 481 aa)
Not found in this genome: Hxk (COG5026), OxdD (COG2140), PfkA (COG0205), Pfk2 (COG4809), Fba (COG0191), FbaB (COG1830), GpmA (COG0588), ApgM (COG3635)

Pathway or system: Glycolysis.
